Fatty acid biosynthesis in Verticiella sediminum

Class: Lipid metabolism. Proteins placed by automatic annotation (unreviewed entries).

Member: enoyl-[acyl-carrier-protein] reductase (NADH) (EC 1.3.1.9). Genes: fabI (FOZ76_21395, A0A556ABX3)
  a 2,3-saturated acyl-[ACP] + NAD(+) = a (2E)-enoyl-[ACP] + NADH + H(+) [RHEA:10240]
Member: beta-ketoacyl-[acyl-carrier-protein] synthase III (EC 2.3.1.180). Genes: fabH (FOZ76_10140, A0A556AS36)
  malonyl-[ACP] + acetyl-CoA + H(+) = 3-oxobutanoyl-[ACP] + CO2 + CoA [RHEA:12080]
Member: 3-oxoacyl-[acyl-carrier-protein] reductase (EC 1.1.1.100). Genes: fabG (FOZ76_10130, A0A556ATN2)
  a (3R)-hydroxyacyl-[ACP] + NADP(+) = a 3-oxoacyl-[ACP] + NADPH + H(+) [RHEA:17397]
Member: beta-ketoacyl-[acyl-carrier-protein] synthase I (EC 2.3.1.41); beta-ketoacyl-[acyl-carrier-protein] synthase II (EC 2.3.1.179). Genes: fabF (FOZ76_10120, A0A556AS35)
  a fatty acyl-[ACP] + malonyl-[ACP] + H(+) = a 3-oxoacyl-[ACP] + holo-[ACP] + CO2 [RHEA:22836]
  (9Z)-hexadecenoyl-[ACP] + malonyl-[ACP] + H(+) = 3-oxo-(11Z)-octadecenoyl-[ACP] + holo-[ACP] + CO2 [RHEA:55040]
Other members. Genes: FOZ76_25315 (A0A556A7W0), acpP (FOZ76_10125, A0A556AS15)
